Organism: Mus musculus (translated from human by orthology)

Regulation collected from pathway and interaction resources:
- Myc (Myc proto-oncogene protein) activates [this gene product] [SPIKE; PMID 17093053]
- Ar (Androgen receptor) regulates transcription of [this gene product] [HTRIdb; PMID 20610535]
- Transcription factors without a cited paper, each regulates transcription of [this gene product]: E2f1 [ARACNe-GTEx, PAZAR, RegNetwork, TRED, DoRothEA confidence A]
- Binding partners, no direction known: Nup93 [HINT, HPRD; PMID 35679397, 16600873]

Target: Ndc1
Identifier: Q8VCB1
Protein name: Nucleoporin NDC1